Thiamine diphosphate biosynthesis in Methanobrevibacter filiformis

Class: Cofactor biosynthesis. Proteins placed by automatic annotation (unreviewed entries).

Sub-pathway: thiamine phosphate from 4-amino-2-methyl-5-diphosphomethylpyrimidine and 4-methyl-5-(2-phosphoethyl)-thiazole
Step 1 of 1: thiamine phosphate synthase (EC 2.5.1.3). Genes: thiE (MBFIL_04970, A0A166EIC0)
  4-methyl-5-(2-phosphooxyethyl)-thiazole + 4-amino-2-methyl-5-(diphosphooxymethyl)pyrimidine + H(+) = thiamine phosphate + diphosphate [RHEA:22328]
  2-(2-carboxy-4-methylthiazol-5-yl)ethyl phosphate + 4-amino-2-methyl-5-(diphosphooxymethyl)pyrimidine + 2 H(+) = thiamine phosphate + CO2 + diphosphate [RHEA:47848]
  2-[(2R,5Z)-2-carboxy-4-methylthiazol-5(2H)-ylidene]ethyl phosphate + 4-amino-2-methyl-5-(diphosphooxymethyl)pyrimidine + 2 H(+) = thiamine phosphate + CO2 + diphosphate [RHEA:47844]

Sub-pathway: thiamine diphosphate from thiamine phosphate
Step 1 of 1: thiamine-phosphate kinase (EC 2.7.4.16). Genes: thiL_2 (MBFIL_14430, A0A162FDM3)
  thiamine phosphate + ATP = thiamine diphosphate + ADP [RHEA:15913]

Not placed at a step:
Member: tRNA uracil 4-sulfurtransferase (EC 2.8.1.4). Genes: thiI (MBFIL_00130, A0A166FI57)
  [ThiI sulfur-carrier protein]-S-sulfanyl-L-cysteine + a uridine in tRNA + 2 reduced [2Fe-2S]-[ferredoxin] + ATP + H(+) = [ThiI sulfur-carrier protein]-L-cysteine + a 4-thiouridine in tRNA + 2 oxidized [2Fe-2S]-[ferredoxin] + AMP + diphosphate [RHEA:24176]
  [ThiS sulfur-carrier protein]-C-terminal Gly-Gly-AMP + S-sulfanyl-L-cysteinyl-[cysteine desulfurase] + AH2 = [ThiS sulfur-carrier protein]-C-terminal-Gly-aminoethanethioate + L-cysteinyl-[cysteine desulfurase] + A + AMP + 2 H(+) [RHEA:43340]
Member: phosphomethylpyrimidine synthase (EC 4.1.99.17). Genes: thiC_2 (MBFIL_12440, A0A166AI40), thiC_1 (MBFIL_01960, A0A166F647)
  5-amino-1-(5-phospho-beta-D-ribosyl)imidazole + S-adenosyl-L-methionine = 4-amino-2-methyl-5-(phosphooxymethyl)pyrimidine + CO + 5'-deoxyadenosine + formate + L-methionine + 3 H(+) [RHEA:24840]
